Protoheme biosynthesis in Parasphingopyxis marina

Class: Porphyrin-containing compound metabolism. Proteins placed by automatic annotation (unreviewed entries).

Sub-pathway: protoheme from protoporphyrin-IX
Step 1 of 1: protoporphyrin ferrochelatase (EC 4.98.1.1); coproporphyrin ferrochelatase (EC 4.99.1.9). Genes: hemH (H6P80_03655, A0A842HWP7)
  heme b + 2 H(+) = protoporphyrin IX + Fe(2+) [RHEA:22584]
  Fe-coproporphyrin III + 2 H(+) = coproporphyrin III + Fe(2+) [RHEA:49572]
